RNA degradation - Neisseria animalis
KEGG pathway naq03018
Organism: Neisseria animalis (Prokaryotes > Bacteria > Betaproteobacteria > Neisseria)
The steps and any description are KEGG's general ones. This genome's genes are matched to them by orthology.
Class: Genetic Information Processing > Folding, sorting and degradation

[Genes]
  D0T90_09730: RNA pyrophosphohydrolase [K08311; EC 3.6.1.-]
  D0T90_04395: Rne/Rng family ribonuclease [K08300; EC 3.1.26.12]
  D0T90_09920: phosphopyruvate hydratase [K01689; EC 4.2.1.11]
  pnp (D0T90_00205): polyribonucleotide nucleotidyltransferase [K00962; EC 2.7.7.8]
  D0T90_07790: DEAD/DEAH box helicase [K11927; EC 5.6.2.7]
  rnr (D0T90_09180): ribonuclease R [K12573; EC 3.1.13.1]
  recQ (D0T90_05460): DNA helicase RecQ [K03654; EC 5.6.2.4]
  rho (D0T90_08180): transcription termination factor Rho [K03628]
  dnaK (D0T90_08015): molecular chaperone DnaK [K04043]
  groL (D0T90_02190): chaperonin GroEL [K04077; EC 5.6.1.7]
  D0T90_08485: RNA chaperone Hfq [K03666]
  ppk1 (D0T90_06500): polyphosphate kinase 1 [K00937; EC 2.7.4.1]
  ppk2 (D0T90_06485): polyphosphate kinase 2 [K22468; EC 2.7.4.34]
  pcnB (D0T90_09765): polynucleotide adenylyltransferase PcnB [K00970; EC 2.7.7.19]
